L-methionine biosynthesis via salvage pathway in Oryza sativa Indica Group

Class: Amino-acid biosynthesis. Proteins placed by automatic annotation (unreviewed entries).

Sub-pathway: L-methionine from S-methyl-5-thio-alpha-D-ribose 1-phosphate
Step 5 of 6: acireductone dioxygenase (Ni(2+)-requiring) (EC 1.13.11.53); acireductone dioxygenase (Fe(2+)-requiring) (EC 1.13.11.54). Genes: OsI_33604 (B8BGV6)
  1,2-dihydroxy-5-(methylsulfanyl)pent-1-en-3-one + O2 = 3-(methylsulfanyl)propanoate + CO + formate + 2 H(+) [RHEA:14161]
  1,2-dihydroxy-5-(methylsulfanyl)pent-1-en-3-one + O2 = 4-methylsulfanyl-2-oxobutanoate + formate + 2 H(+) [RHEA:24504]
Step 5 of 6: acireductone dioxygenase (Fe(2+)-requiring) (EC 1.13.11.54); acireductone dioxygenase (Ni(2+)-requiring) (EC 1.13.11.53). Genes: OsI_33605 (A2Z7C5), OsI_10122 (B8ANV9), OsI_15424 (B8ASG7)
  1,2-dihydroxy-5-(methylsulfanyl)pent-1-en-3-one + O2 = 4-methylsulfanyl-2-oxobutanoate + formate + 2 H(+) [RHEA:24504]
  1,2-dihydroxy-5-(methylsulfanyl)pent-1-en-3-one + O2 = 3-(methylsulfanyl)propanoate + CO + formate + 2 H(+) [RHEA:14161]
